# RNA biosynthesis > RNA polymerase II-dependent transcription > transcription co-activation > MEDIATOR complex > head module > component MED11

Organism: Oryza sativa ssp. japonica
Source: MapMan bin assignment (PLAZA 5.0)

Genes assigned to this bin (1):
- LOC4328559 (mediator of RNA polymerase II transcription subunit 11)

Identifier: 15.3.4.4.1.3
Parent bin: RNA biosynthesis > RNA polymerase II-dependent transcription > transcription co-activation > MEDIATOR complex > head module
